Tetrahydrofolate interconversion in Dokdonia sinensis

Class: One-carbon metabolism. Proteins placed by automatic annotation (unreviewed entries).

Member: glycine hydroxymethyltransferase (EC 2.1.2.1). Genes: glyA (EAX61_11655, A0A3M0FXN5)
  (6R)-5,10-methylene-5,6,7,8-tetrahydrofolate + glycine + H2O = (6S)-5,6,7,8-tetrahydrofolate + L-serine [RHEA:15481]
Member: methylenetetrahydrofolate reductase (NADH) (EC 1.5.1.54); methylenetetrahydrofolate reductase [NAD(P)H] (EC 1.5.1.20). Genes: metF (EAX61_13790, A0A3M0FVZ1)
  (6S)-5-methyl-5,6,7,8-tetrahydrofolate + NAD(+) = (6R)-5,10-methylene-5,6,7,8-tetrahydrofolate + NADH + H(+) [RHEA:19821]
Member: methenyltetrahydrofolate cyclohydrolase (EC 3.5.4.9); methylenetetrahydrofolate dehydrogenase (NADP(+)) (EC 1.5.1.5). Genes: folD (EAX61_12620, A0A3M0FW47)
  (6R)-5,10-methenyltetrahydrofolate + H2O = (6R)-10-formyltetrahydrofolate + H(+) [RHEA:23700]
  (6R)-5,10-methylene-5,6,7,8-tetrahydrofolate + NADP(+) = (6R)-5,10-methenyltetrahydrofolate + NADPH [RHEA:22812]
